Organism: Pisum sativum
Source: MapMan bin assignment (PLAZA 5.0)

Subgroup 1 (2):
Psat0s571g0040, Psat7g103640

MapMan bin: Protein modification > lipidation > Cys-linked S-acylation
Identifier: 18.3.3
Parent bin: Protein modification > lipidation
Child terms with annotated genes: Protein modification > lipidation > Cys-linked S-acylation > protein S-acyltransferase (2)
